# Butanoate metabolism - Sporomusa ovata
KEGG pathway sova00650
Organism: Sporomusa ovata (Prokaryotes > Bacteria > other Bacillota > Sporomusa)
Projected from a reference pathway through KEGG orthologs, so not all of it need apply to this organism.
Only part of this genome's gene assignments is listed here.
Class: Metabolism > Carbohydrate metabolism

[Reactions]
- 4-Aminobutanoate <=> Succinate semialdehyde. 4-Aminobutanoate + 2-Oxoglutarate <=> Succinate semialdehyde + L-Glutamate (R01648, EC 2.6.1.19). Catalysed by 4-aminobutyrate aminotransferase: argD_2 (SOV_23910).
- Pyruvate => (S)-2-Acetolactate. (S)-2-Acetolactate + CO2 <=> 2 Pyruvate (R00226, EC 2.2.1.6). Catalysed by acetolactate synthase I/II/III large subunit: ilvB_1 (SOV_44470), ilvB_2 (SOV_48610); acetolactate synthase I/III small subunit: ilvH_1 (SOV_44460), ilvH_2 (SOV_48670).
- (S)-2-Acetolactate => (R)-Acetoin. (S)-2-Acetolactate <=> (R)-Acetoin + CO2 (R02948, EC 4.1.1.5). Catalysed by acetolactate decarboxylase: aldB (SOV_30920).
- (R)-Acetoin <=> (R,R)-Butane-2,3-diol. (R,R)-Butane-2,3-diol + NAD+ <=> (R)-Acetoin + NADH + H+ (R02946, EC 1.1.1.4). Catalysed by (R,R)-butanediol dehydrogenase / meso-butanediol dehydrogenase / diacetyl reductase: gutB (SOV_28370); meso-butanediol dehydrogenase / (S,S)-butanediol dehydrogenase / diacetyl reductase: budC (SOV_24300).
- Diacetyl => (R)-Acetoin. (R)-Acetoin + NAD+ <=> Diacetyl + NADH + H+ (R02855, EC 1.1.1.303). Catalysed by (R,R)-butanediol dehydrogenase / meso-butanediol dehydrogenase / diacetyl reductase: gutB; meso-butanediol dehydrogenase / (S,S)-butanediol dehydrogenase / diacetyl reductase: budC.
- Diacetyl => (S)-Acetoin. Diacetyl + NADH + H+ <=> (S)-Acetoin + NAD+ (R09078, EC 1.1.1.304). Catalysed by meso-butanediol dehydrogenase / (S,S)-butanediol dehydrogenase / diacetyl reductase: budC.
- (S)-Acetoin <=> (S,S)-Butane-2,3-diol. (S,S)-Butane-2,3-diol + NAD+ <=> (S)-Acetoin + NADH + H+ (R03707, EC 1.1.1.76). Catalysed by meso-butanediol dehydrogenase / (S,S)-butanediol dehydrogenase / diacetyl reductase: budC.
- Pyruvate => Acetyl-CoA. 2 Reduced ferredoxin + Acetyl-CoA + CO2 + 2 H+ <=> 2 Oxidized ferredoxin + Pyruvate + CoA (R01196, EC 1.2.7.1, 1.2.7.11). Catalysed by 2-oxoglutarate/2-oxoacid ferredoxin oxidoreductase subunit alpha: korA_1 (SOV_02600), korA_2 (SOV_11000), padG (SOV_14100); 2-oxoglutarate/2-oxoacid ferredoxin oxidoreductase subunit beta: korB_1 (SOV_02610), korB_2 (SOV_11010), korB_3 (SOV_14110); pyruvate-ferredoxin/flavodoxin oxidoreductase: nifJ_1 (SOV_12620), nifJ_2 (SOV_51720).
- Butanal => Butanoyl-CoA. Butanal + CoA + NAD+ <=> Butanoyl-CoA + NADH + H+ (R01172, EC 1.2.1.10). Catalysed by acetaldehyde dehydrogenase: bphJ (SOV_06330).
- Butanoyl-CoA <=> Butanoylphosphate. Butanoyl-CoA + Orthophosphate <=> CoA + Butanoylphosphate (R01174, EC 2.3.1.19). Catalysed by phosphate butyryltransferase: pta (SOV_14090).
- Butanoic acid <=> Butanoylphosphate. ATP + Butanoic acid <=> ADP + Butanoylphosphate (R01688, EC 2.7.2.7). Catalysed by butyrate kinase: buk2_2 (SOV_21920).
- 4-Hydroxybutanoic acid <=> Succinate semialdehyde. 4-Hydroxybutanoic acid + NAD+ <=> Succinate semialdehyde + NADH + H+ (R01644, EC 1.1.1.61). Catalysed by 4-hydroxybutyrate dehydrogenase: mdh (SOV_50350).
- Glutaconyl-1-CoA => Crotonoyl-CoA. Glutaconyl-1-CoA <=> Crotonoyl-CoA + CO2 (R03028, EC 1.3.8.6, 7.2.4.5). Catalysed by glutaconyl-CoA/methylmalonyl-CoA decarboxylase subunit gamma: gcdC (SOV_14680).
- meso-2,3-Butanediol <=> (S)-Acetoin. meso-2,3-Butanediol + NAD+ <=> (S)-Acetoin + NADH + H+ (R10504, EC 1.1.1.-). Catalysed by (R,R)-butanediol dehydrogenase / meso-butanediol dehydrogenase / diacetyl reductase: gutB.
- meso-2,3-Butanediol <=> (R)-Acetoin. meso-2,3-Butanediol + NAD+ <=> (R)-Acetoin + NADH + H+ (R10505, EC 1.1.1.-). Catalysed by meso-butanediol dehydrogenase / (S,S)-butanediol dehydrogenase / diacetyl reductase: budC.
